Organism: Rattus norvegicus. Proteins placed by automatic annotation (unreviewed entries).

Sub-pathway: AMP from 3',5'-cyclic AMP
Step 1 of 1: 3',5'-cyclic-AMP phosphodiesterase (EC 3.1.4.53). Genes: Pde4b (D3ZLB2), Pde4a (F1M8I9), Pde4c (G3V8J8), Pde4b5 (H6WS60), Pde8b (Q76KC5), Pde4d (A0A140TAB1)
  3',5'-cyclic AMP + H2O = AMP + H(+) [RHEA:25277]

Not placed at a step:
Other members. Genes: Pde8b (F7ES56), Pde8a (F7F2J0)

Pathway: 3',5'-cyclic AMP degradation (purine metabolism) in Rattus norvegicus.
